# Amino acid metabolism > degradation > gamma-aminobutyrate (GABA) > gamma-hydroxybutyrate formation > bifunctional gamma-hydroxybutyrate dehydrogenase and glyoxylate reductase

Organism: Vanilla planifolia
Source: MapMan bin assignment (PLAZA 5.0)

Genes assigned to this bin (2):
- HPP92_004550
- HPP92_022909

Identifier: 4.2.2.3.1
Parent bin: Amino acid metabolism > degradation > gamma-aminobutyrate (GABA) > gamma-hydroxybutyrate formation
